A KEGG organism pathway
Organism: Penicillium digitatum (Eukaryotes > Fungi > Ascomycetes > Eurotiomycetes)
Genes are placed on KEGG's reference pathway by orthology. The organism may not use every step.

Reaction sequence 1 (genes listed for only part of it)
Step 1: 4-Hydroxybenzoate + all-trans-Polyprenyl diphosphate => 4-Hydroxy-3-polyprenylbenzoate. all-trans-Polyprenyl diphosphate + 4-Hydroxybenzoate <=> 4-Hydroxy-3-polyprenylbenzoate + Diphosphate (R05000, EC 2.5.1.39). Catalysed by 4-hydroxybenzoate polyprenyltransferase: PDIP_21940.
Step 2: 4-Hydroxy-3-polyprenylbenzoate => 3,4-Dihydroxy-5-polyprenylbenzoate. 4-Hydroxy-3-polyprenylbenzoate + 2 Reduced [2Fe-2S] ferredoxin + Oxygen + 2 H+ <=> 3,4-Dihydroxy-5-polyprenylbenzoate + 2 Oxidized [2Fe-2S] ferredoxin + H2O (R08770, EC 1.14.15.45). Catalysed by 4-hydroxy-3-polyprenylbenzoate 5-hydroxylase / 2-methoxy-6-polyprenylphenol 4-hydroxylase: PDIP_44590.
Step 3: 3,4-Dihydroxy-5-polyprenylbenzoate => 3-Methoxy-4-hydroxy-5-polyprenylbenzoate. 3,4-Dihydroxy-5-polyprenylbenzoate + S-Adenosyl-L-methionine <=> 3-Methoxy-4-hydroxy-5-polyprenylbenzoate + S-Adenosyl-L-homocysteine (R08771, EC 2.1.1.114). Catalysed by polyprenyldihydroxybenzoate methyltransferase / 3-demethylubiquinol 3-O-methyltransferase: PDIP_25210.
Step 4: 3-Methoxy-4-hydroxy-5-polyprenylbenzoate => 2-Polyprenyl-6-methoxyphenol. 3-Methoxy-4-hydroxy-5-polyprenylbenzoate <=> 2-Polyprenyl-6-methoxyphenol + CO2 (R08772, EC 4.1.1.130). Catalysed by 4-hydroxy-3-methoxy-5-polyprenylbenzoate decarboxylase: PDIP_00680.
Step 5: 2-Polyprenyl-6-methoxyphenol => 2-Methoxy-6-all-trans-polyprenyl-1,4-benzoquinol. 2-Polyprenyl-6-methoxyphenol + 2 Reduced [2Fe-2S] ferredoxin + Oxygen + 2 H+ <=> 2-Methoxy-6-all-trans-polyprenyl-1,4-benzoquinol + 2 Oxidized [2Fe-2S] ferredoxin + H2O (R13426, EC 1.14.15.46). Catalysed by 4-hydroxy-3-polyprenylbenzoate 5-hydroxylase / 2-methoxy-6-polyprenylphenol 4-hydroxylase: PDIP_44590.
Step 6: 2-Methoxy-6-all-trans-polyprenyl-1,4-benzoquinol => 5-Methoxy-2-methyl-3-(all-trans-polyprenyl)benzene-1,4-diol. S-Adenosyl-L-methionine + 2-Methoxy-6-all-trans-polyprenyl-1,4-benzoquinol <=> S-Adenosyl-L-homocysteine + 5-Methoxy-2-methyl-3-(all-trans-polyprenyl)benzene-1,4-diol (R09737, EC 2.1.1.201). Catalysed by 2-methoxy-6-polyprenyl-1,4-benzoquinol methylase: PDIP_36030.
Step 7: 5-Methoxy-2-methyl-3-(all-trans-polyprenyl)benzene-1,4-diol <=> 2-Polyprenyl-3-methyl-6-methoxy-1,4-benzoquinone. Reaction R13456. No gene is listed for this step.
Step 8: 2-Polyprenyl-3-methyl-6-methoxy-1,4-benzoquinone => 2-Polyprenyl-3-methyl-5-hydroxy-6-methoxy-1,4-benzoquinone. 2-Polyprenyl-3-methyl-6-methoxy-1,4-benzoquinone + NADH + Oxygen <=> 2-Polyprenyl-3-methyl-5-hydroxy-6-methoxy-1,4-benzoquinone + NAD+ + H2O (R13408, EC 1.14.13.253). Catalysed by 3-demethoxyubiquinone 3-hydroxylase (NADH): PDIP_07680.
Step 9: 2-Polyprenyl-3-methyl-5-hydroxy-6-methoxy-1,4-benzoquinone <=> Ubiquinone. 2-Polyprenyl-3-methyl-5-hydroxy-6-methoxy-1,4-benzoquinone + S-Adenosyl-L-methionine <=> Ubiquinone + S-Adenosyl-L-homocysteine (R08781, EC 2.1.1.64). Catalysed by polyprenyldihydroxybenzoate methyltransferase / 3-demethylubiquinol 3-O-methyltransferase: PDIP_25210.

Further reactions
* 4-Hydroxy-3-polyprenylbenzoate => 2-Polyprenylphenol. 2-Polyprenylphenol + CO2 <=> 4-Hydroxy-3-polyprenylbenzoate (R04985, EC 4.1.1.98). Catalysed by flavin prenyltransferase: PDIP_44210.
* Phylloquinone => Phylloquinol. Phylloquinone + NADH + H+ <=> Phylloquinol + NAD+ (R03816, EC 1.6.5.2). Catalysed by NAD(P)H dehydrogenase (quinone): PDIP_83400.
* Menaquinone => Menaquinol. Menaquinone + H+ + NADH <=> Menaquinol + NAD+ (R02964, EC 1.6.5.2). Catalysed by NAD(P)H dehydrogenase (quinone): PDIP_83400.
* L-Tyrosine => 3-(4-Hydroxyphenyl)pyruvate. L-Tyrosine + 2-Oxoglutarate <=> 3-(4-Hydroxyphenyl)pyruvate + L-Glutamate (R00734, EC 2.6.1.5, 2.6.1.57). Catalysed by aromatic amino acid aminotransferase I / 2-aminoadipate transaminase: PDIP_79130.
* 3-(4-Hydroxyphenyl)pyruvate => Homogentisate. 3-(4-Hydroxyphenyl)pyruvate + Oxygen <=> Homogentisate + CO2 (R02521, EC 1.13.11.27). Catalysed by 4-hydroxyphenylpyruvate dioxygenase: PDIP_36350.
* 2-Hexaprenyl-3-methyl-5-hydroxy-6-methoxy-1,4-benzoquinone => Ubiquinone. 2-Hexaprenyl-3-methyl-5-hydroxy-6-methoxy-1,4-benzoquinone + S-Adenosyl-L-methionine <=> Ubiquinone-6 + S-Adenosyl-L-homocysteine (R02175, EC 2.1.1.64). Catalysed by polyprenyldihydroxybenzoate methyltransferase / 3-demethylubiquinol 3-O-methyltransferase: PDIP_25210.
* S-Adenosyl-L-methionine + 3-Demethylubiquinone-9 <=> S-Adenosyl-L-homocysteine + Ubiquinone-9 (R07235, EC 2.1.1.64). Catalysed by polyprenyldihydroxybenzoate methyltransferase / 3-demethylubiquinol 3-O-methyltransferase: PDIP_25210.
* 2-Polyprenyl-6-methoxyphenol + Oxygen <=> 2-Polyprenyl-6-methoxy-1,4-benzoquinone + H2O (R08773, EC 1.14.13.-). Catalysed by 4-hydroxy-3-polyprenylbenzoate 5-hydroxylase / 2-methoxy-6-polyprenylphenol 4-hydroxylase: PDIP_44590.
* 2-Polyprenyl-6-methoxy-1,4-benzoquinone + S-Adenosyl-L-methionine <=> 2-Polyprenyl-3-methyl-6-methoxy-1,4-benzoquinone + S-Adenosyl-L-homocysteine (R08774). Catalysed by 2-methoxy-6-polyprenyl-1,4-benzoquinol methylase: PDIP_36030.

Compounds on the reference map, across all species
L-Tyrosine; 4-Hydroxybenzoate; p-Coumaroyl-CoA; Chorismate; Geranyl diphosphate; Geranylgeranyl diphosphate; Ubiquinol; Ubiquinone; trans-Cinnamate; Homogentisate; 4-Coumarate; Menaquinone; Isochorismate; 3-(4-Hydroxyphenyl)pyruvate; Phylloquinone; alpha-Tocopherol; gamma-Tocopherol; 2-Succinylbenzoate; 4-Hydroxybenzoyl-CoA; 2-Succinylbenzoyl-CoA; Phylloquinol; 1,4-Dihydroxy-2-naphthoate; (R)-3-(4-Hydroxyphenyl)lactate; 4-(beta-D-Glucosyloxy)benzoate; all-trans-Nonaprenyl diphosphate; Phytyl diphosphate; 2-Polyprenylphenol; (1R,6R)-6-Hydroxy-2-succinylcyclohexa-2,4-diene-1-carboxylate; Menaquinol; all-trans-Polyprenyl diphosphate; 4-Hydroxy-3-polyprenylbenzoate; Vitamin K1 epoxide; Spirodilactone; Geranylhydroquinone; 2-Phytyl-1,4-naphthoquinone; delta-Tocopherol; beta-Tocopherol; alpha-Tocotrienol; beta-Tocotrienol; gamma-Tocotrienol; delta-Tocotrienol; 1,4-Dihydroxy-2-naphthoyl-CoA; 2-Methyl-6-phytylquinol; 2,3-Dimethyl-5-phytylquinol; 2-Succinyl-5-enolpyruvyl-6-hydroxy-3-cyclohexene-1-carboxylate; Plastoquinol-9; Futalosine; Dehypoxanthine futalosine; Cyclic dehypoxanthine futalosine; 1,4-Dihydroxy-6-naphthoate; Shikonin; 2-Polyprenyl-6-hydroxyphenol; 2-Polyprenyl-6-methoxyphenol; 3,4-Dihydroxy-5-polyprenylbenzoate; 3-Methoxy-4-hydroxy-5-polyprenylbenzoate; 2-Polyprenyl-3-methyl-6-methoxy-1,4-benzoquinone; 2-Polyprenyl-3-methyl-5-hydroxy-6-methoxy-1,4-benzoquinone; 2-Methyl-6-solanyl-1,4-benzoquinol; Geranyl-hydroxybenzoate; 3''-Hydroxy-geranylhydroquinone; Deoxyshikonin; Dihydroechinofuran; Dihydroshikonofuran; Demethylmenaquinol; 2-Methoxy-6-all-trans-polyprenyl-1,4-benzoquinol; 5-Methoxy-2-methyl-3-(all-trans-polyprenyl)benzene-1,4-diol; 2,3-Epoxymenaquinone; 6-Geranylgeranyl-2-methylbenzene-1,4-diol; 6-Geranylgeranyl-2,3-dimethylbenzene-1,4-diol; 3-[(1-Carboxyvinyl)oxy]benzoate; 6-Amino-6-deoxyfutalosine; Demethylphylloquinol; 3-Demethylubiquinol; 2-Carboxy-1,4-naphthoquinone

Name of this pathway: Ubiquinone and other terpenoid-quinone biosynthesis - Penicillium digitatum
KEGG pathway pdp00130
Class: Metabolism > Metabolism of cofactors and vitamins

Ubiquinone (UQ), also called coenzyme Q, and plastoquinone (PQ) are electron carriers in oxidative phosphorylation and photosynthesis, respectively. The quinoid nucleus of ubiquinone is derived from the shikimate pathway; 4-hydroxybenzoate is directly formed from chorismate in bacteria, while it can be formed from either chorismate or tyrosine in yeast. The following biosynthesis of terpenoid moiety involves reactions of prenylation, decarboxylation, and three hydroxylations alternating with three methylations. The order of these reactions are somewhat different between bacteria and yeast. Phylloquinone (vitamin K1), menaquinone (vitamin K2), and tocopherol (vitamin E) are fat-soluble vitamins. Phylloquinone is a compound present in all photosynthetic plants serving as a cofactor for photosystem I-mediated electron transport. Menaquinone is an obligatory component of the electron-transfer pathway in bacteria.

Modules complete in this genome
* Ubiquinone biosynthesis, eukaryotes, 4-hydroxybenzoate + polyprenyl-PP => ubiquinone (M00128)

Related pathways
* Oxidative phosphorylation; Phenylalanine, tyrosine and tryptophan biosynthesis; Terpenoid backbone biosynthesis
